# Protein homeostasis > autophagy > initiation complex > accessory component ATG101

Organism: Coffea canephora
Source: MapMan bin assignment (PLAZA 5.0)

Genes assigned to this bin (1):
- Cc07_g05640

Identifier: 19.3.1.4
Parent bin: Protein homeostasis > autophagy > initiation complex
